Cationic antimicrobial peptide (CAMP) resistance - Blautia hydrogenotrophica
KEGG pathway bhv01503
Organism: Blautia hydrogenotrophica (Prokaryotes > Bacteria > Clostridia > Blautia)
Derived from the reference map by orthology, which does not show that the pathway is active here.
Class: Human Diseases > Drug resistance: antimicrobial

Cationic antimicrobial peptides (CAMPs) play an important role in host defense against microbial infection and are key components of the innate immune response. These are found among all classes of life ranging from prokaryotes to humans. In addition to the natural peptides, thousands of synthetic variants have been produced. CAMPs weaken the integrity of the bacterial inner and outer membranes and subsequently kill bacterial cells. On the other hand, bacteria have developed a number of mechanisms against CAMPs. These resistance mechanisms include decreased affinity to CAMPs by substitution of anionic cell surface constituents with cationic molecules; biosynthesis and crosslinking of cell envelope components; external trapping mechanisms that bind or neutralize the CAMPs by direct secretion of proteins, or the release of CAMPs binding molecules from the host cell surface; membrane efflux pumps; and production of peptidases.

## Genes
* BLHYD_01800: hypothetical protein [K01448; EC 3.5.1.28]
* BLHYD_07640: hypothetical protein [K01448; EC 3.5.1.28]
* cwlC (BLHYD_11720): Sporulation-specific N-acetylmuramoyl-L-alanine amidase [K01448; EC 3.5.1.28]
* BLHYD_28140: hypothetical protein [K04771; EC 3.4.21.107]
